Iron-sulfur cluster biosynthesis in Rickettsia montanensis str. OSU 85-930

Class: Cofactor biosynthesis. Proteins placed by automatic annotation (unreviewed entries).

Member: cysteine desulfurase (EC 2.8.1.7). Genes: iscS (MCI_01155, H8KB47)
  (sulfur carrier)-H + L-cysteine = (sulfur carrier)-SH + L-alanine [RHEA:43892]
